# Atrazine degradation - Pseudorhodoplanes sinuspersici
KEGG pathway psin00791
Organism: Pseudorhodoplanes sinuspersici (Prokaryotes > Bacteria > Alphaproteobacteria > Pseudorhodoplanes)
Derived from the reference map by orthology, which does not show that the pathway is active here.
Class: Metabolism > Xenobiotics biodegradation and metabolism

Reactions
* Urea => CO2. Urea + H2O <=> CO2 + 2 Ammonia (R00131, EC 3.5.1.5). Catalysed by urease subunit alpha: CAK95_17320; urease subunit beta: CAK95_17315; urease subunit gamma: CAK95_17305.
* Urea-1-carboxylate => CO2. Urea-1-carboxylate + H2O <=> 2 CO2 + 2 Ammonia (R00005, EC 3.5.1.54). Catalysed by allophanate hydrolase: CAK95_16970.
* Urea => HCO3-. Urea + 2 H2O <=> HCO3- + 2 Ammonia (R13420, EC 3.5.1.5). Catalysed by urease subunit alpha: CAK95_17320; urease subunit beta: CAK95_17315; urease subunit gamma: CAK95_17305.
* Cyanuric acid => 1-Carboxybiuret. Cyanuric acid + H2O <=> 1-Carboxybiuret (R12332, EC 3.5.2.15). Catalysed by cyanuric acid amidohydrolase: CAK95_16640, CAK95_27680.
* 1-Carboxybiuret => Urea-1,3-dicarboxylate. 1-Carboxybiuret + H2O <=> Urea-1,3-dicarboxylate + Ammonia (R12333, EC 3.5.1.131). Catalysed by 1-carboxybiuret hydrolase: CAK95_16955.
* Carboxyguanidine + H2O <=> Urea-1-carboxylate + Ammonia (R13628, EC 3.5.1.140). Catalysed by carboxyguanidine deiminase: CAK95_00435.
* Triuret + H2O <=> 1-Carboxybiuret + Ammonia (R13636, EC 3.5.2.-). Catalysed by triuret hydrolase: CAK95_12830.
